AGORA2 Bacteroides acidifaciens ERR2221211: genome-scale metabolic model of Bacteroides acidifaciens ERR2221211 (version 2.01)
AGORA2 reconstructs the metabolism of human-associated microbes: drafts from KBase/ModelSEED refined with the DEMETER pipeline (Heinken et al. 2023, PMID 36658342).

The model has 1002 reactions, 972 metabolites and 604 genes. Metabolites by compartment: cytosol 832, extracellular space 70, periplasm 70.

Subsystems (reactions, genes):
- Transport, periplasmatic: 142, 0
- Fatty acid synthesis: 102, 16
- Glycerophospholipid metabolism: 91, 15
- Exchange/demand reaction: 77, 109
- Nucleotide interconversion: 50, 28
- Lipopolysaccharide biosynthesis: 30, 11
- Cell wall biosynthesis: 29, 18
- Folate metabolism: 25, 21
- Glycolysis/gluconeogenesis: 22, 25
- Valine, leucine, and isoleucine metabolism: 20, 11
- Pentose phosphate pathway: 20, 20
- Peptide metabolism: 18, 4
- Ubiquinone and other terpenoid-quinone biosynthesis: 18, 6
- Fructose and mannose metabolism: 16, 20
- Arginine and proline metabolism: 15, 15
- Citric acid cycle: 15, 12
- Glycine, serine, alanine, and threonine metabolism: 15, 18
- NAD metabolism: 15, 11
- Aminosugar metabolism: 14, 32
- Methionine and cysteine metabolism: 14, 15
- Starch and sucrose metabolism: 13, 20
- Histidine metabolism: 13, 12
- Terpenoid backbone biosynthesis: 13, 8
- Pentose and glucuronate interconversions: 12, 13
- Purine synthesis: 12, 12
- Pyrimidine synthesis: 12, 19
- Vitamin B2 metabolism: 11, 9
- Phenylalanine metabolism: 11, 10
- Vitamin B6 metabolism: 10, 7
- CoA synthesis: 10, 8
- Pyruvate metabolism: 9, 10
- Tryptophan metabolism: 9, 8
- Pyrimidine catabolism: 9, 6
- Purine catabolism: 8, 6
- Thiamine metabolism: 8, 8
- Alanine and aspartate metabolism: 8, 10
- Glutamate metabolism: 7, 12
- Propanoate metabolism: 6, 11
- Vitamin B12 metabolism: 6, 0
- Reactions with no subsystem: 6, 0
- Lysine metabolism: 5, 4
- Nucleotide salvage pathway: 4, 3
- Biotin metabolism: 4, 7
- Plant polysaccharide degradation: 4, 3
- Cholesterol metabolism: 4, 3
- Galactose metabolism: 4, 23
- Inositol phosphate metabolism: 4, 3
- Fatty acid oxidation: 3, 6
- Urea cycle: 3, 2
- Tyrosine metabolism: 3, 6
- Glutathione metabolism: 2, 4
- Nucleotide sugar metabolism: 2, 2
- Glyoxylate and dicarboxylate metabolism: 2, 2
- Oxidative phosphorylation: 2, 0
- Sulfur metabolism: 2, 3
- ROS detoxification: 2, 4
- Aminobenzoate degradation: 1, 3
- Beta-alanine metabolism: 1, 1
- Butanoate metabolism: 1, 1
- Benzoate degradation: 1, 1
- Heme synthesis: 1, 1
- tRNA Charging: 1, 1
- Tetrahydrobiopterin metabolism: 1, 1
- Miscellaneous: 1, 1
- Squalene and cholesterol synthesis: 1, 2
- Unassigned: 1, 3
- Others: 1, 2